One subsystem of EMBL GEMs Deinococcus ficus DSM 19119, a genome-scale metabolic model of Deinococcus ficus DSM 19119: 5 reactions and 5 genes.
The model file names no subsystems; reactions are grouped by the subsystem or pathway that their identifiers have in BiGG, VMH, KEGG or MetaCyc, so a group may be only a fragment of its pathway.

reaction | equation | compartment | EC | gene rule | PMID
DCMP deaminase | DCMP + H+ + H2O <-> DUMP + Ammonium | cytosol | 3.5.4.12 | WP_022800370.1 | -
Pyrimidine-nucleoside phosphorylase (cytosine) | Cytosine + Alpha-D-Ribose 1-phosphate -> Cytidine + Phosphate | cytosol | 2.4.2.2 | WP_027463209.1 | -
ITP:cytidine 5'-phosphotransferase | Cytidine + ITP -> CMP + H+ + IDP | cytosol | 2.7.1.48 | WP_027464157.1 or WP_081425661.1 | -
Pyruvate kinase(5) | H+ + IDP + Phosphoenolpyruvate -> ITP + Pyruvate | cytosol | 2.7.1.40 | WP_022800745.1 | -
Uridine kinase (ITP:Uridine) | ITP + Uridine -> H+ + IDP + UMP | cytosol | 2.7.1.48 | WP_027464157.1 or WP_081425661.1 | -

Subsystem: Pyrimidine metabolism